Pathway: Pantothenate and CoA biosynthesis - Aphelocoma coerulescens (scrub jay)
KEGG pathway acoe00770
Organism: Aphelocoma coerulescens (scrub jay) (Eukaryotes > Animals > Birds > Passeriformes)
Derived from the reference map by orthology, which does not show that the pathway is active here.
Only part of this genome's gene assignments is listed here.
Class: Metabolism > Metabolism of cofactors and vitamins

Coenzyme A biosynthesis, pantothenate => CoA (module M00120, complete in this genome)
1. Pantothenate => D-4'-Phosphopantothenate. ATP + Pantothenate <=> ADP + D-4'-Phosphopantothenate (R03018, EC 2.7.1.33). Catalysed by type II pantothenate kinase: PANK2 (138110081), PANK1 (138112469), PANK3 (138118394).
2. D-4'-Phosphopantothenate => (R)-4'-Phosphopantothenoyl-L-cysteine. ATP + D-4'-Phosphopantothenate + L-Cysteine <=> AMP + Diphosphate + (R)-4'-Phosphopantothenoyl-L-cysteine (R04230, EC 6.3.2.51). Catalysed by phosphopantothenate---cysteine ligase (ATP): PPCS (138121286).
3. (R)-4'-Phosphopantothenoyl-L-cysteine => Pantetheine 4'-phosphate. (R)-4'-Phosphopantothenoyl-L-cysteine <=> Pantetheine 4'-phosphate + CO2 (R03269, EC 4.1.1.36). Catalysed by phosphopantothenoylcysteine decarboxylase: PPCDC (138116546).
4. Pantetheine 4'-phosphate <=> Dephospho-CoA. ATP + Pantetheine 4'-phosphate <=> Diphosphate + Dephospho-CoA (R03035, EC 2.7.7.3). Catalysed by phosphopantetheine adenylyltransferase / dephospho-CoA kinase: COASY (138099377).
5. Dephospho-CoA => CoA. ATP + Dephospho-CoA <=> ADP + CoA (R00130, EC 2.7.1.24). Catalysed by phosphopantetheine adenylyltransferase / dephospho-CoA kinase: COASY.

Pyrimidine degradation, uracil => beta-alanine, thymine => 3-aminoisobutanoate (module M00046, complete in this genome)
1. Uracil <=> 5,6-Dihydrouracil. 5,6-Dihydrouracil + NADP+ <=> Uracil + NADPH + H+ (R00978, EC 1.3.1.2). Catalysed by dihydropyrimidine dehydrogenase (NADP+): DPYD (138113828).
2. 5,6-Dihydrouracil => 3-Ureidopropionate. 5,6-Dihydrouracil + H2O <=> 3-Ureidopropionate (R02269, EC 3.5.2.2). Catalysed by dihydropyrimidinase: DPYS (138105394).
3. 3-Ureidopropionate => beta-Alanine. 3-Ureidopropionate + H2O <=> beta-Alanine + CO2 + Ammonia (R00905, EC 3.5.1.6). Catalysed by beta-ureidopropionase: UPB1 (138119334).
4. New starting compound: Thymine => (R)-5,6-Dihydrothymine. (R)-5,6-Dihydrothymine + NADP+ <=> Thymine + NADPH + H+ (R01415, EC 1.3.1.2). Catalysed by dihydropyrimidine dehydrogenase (NADP+): DPYD.
5. (R)-5,6-Dihydrothymine => (R)-3-Ureidoisobutyrate. (R)-5,6-Dihydrothymine + H2O <=> (R)-3-Ureidoisobutyrate (R03055, EC 3.5.2.2). Catalysed by dihydropyrimidinase: DPYS.
6. (R)-3-Ureidoisobutyrate => (R)-3-Amino-2-methylpropanoate. (R)-3-Ureidoisobutyrate + H2O <=> (R)-3-Amino-2-methylpropanoate + CO2 + Ammonia (R04666, EC 3.5.1.6). Catalysed by beta-ureidopropionase: UPB1.

Further reactions
L-Valine <=> 3-Methyl-2-oxobutanoic acid. L-Valine + 2-Oxoglutarate <=> 3-Methyl-2-oxobutanoic acid + L-Glutamate (R01214, EC 2.6.1.42). Catalysed by branched-chain amino acid aminotransferase: BCAT2 (138101493), BCAT1 (138104343).
3-Aminopropanal => beta-Alanine. 3-Aminopropanal + NAD+ + H2O <=> beta-Alanine + NADH + H+ (R00904, EC 1.2.1.3). Catalysed by aldehyde dehydrogenase (NAD+): ALDH16A1 (138101488), ALDH2 (138119144), 138120429, 138120747.
Pantetheine 4'-phosphate <=> Dephospho-CoA. Dephospho-CoA + H2O <=> Pantetheine 4'-phosphate + AMP (R03036, EC 3.6.1.9). Catalysed by ectonucleotide pyrophosphatase/phosphodiesterase family member 1/3: 138108305, ENPP3 (138108306).
CoA + Apo-[acyl-carrier protein] => Acyl-carrier protein + Adenosine 3',5'-bisphosphate. CoA + Apo-[acyl-carrier protein] <=> Adenosine 3',5'-bisphosphate + Acyl-carrier protein (R01625, EC 2.7.8.-). Catalysed by 4'-phosphopantetheinyl transferase: AASDHPPT (138110035).
Pantetheine => Pantetheine 4'-phosphate. ATP + Pantetheine <=> ADP + Pantetheine 4'-phosphate (R02971, EC 2.7.1.33). Catalysed by type II pantothenate kinase: PANK2, PANK1, PANK3.
N-((R)-Pantothenoyl)-L-cysteine => (R)-4'-Phosphopantothenoyl-L-cysteine. ATP + N-((R)-Pantothenoyl)-L-cysteine <=> ADP + (R)-4'-Phosphopantothenoyl-L-cysteine (R04391, EC 2.7.1.33). Catalysed by type II pantothenate kinase: PANK2, PANK1, PANK3.

Modules complete in this genome
Pyrimidine degradation, uracil => beta-alanine, thymine => 3-aminoisobutanoate (M00046)
Coenzyme A biosynthesis, pantothenate => CoA (M00120)
